Organism: Sorghum bicolor
Source: MapMan bin assignment (PLAZA 5.0)

Catalytic component PP4c (1):
LOC8062062

Regulatory component PP4R2L (1):
LOC8076434

Regulatory component PP4R3 (2):
- LOC8071188 (serine/threonine-protein phosphatase 4 regulatory subunit 3)
- LOC8086323 (serine/threonine-protein phosphatase 4 regulatory subunit 3)

MapMan bin: Protein modification > phosphorylation > protein serine/threonine phosphatase superfamily > PPP Fe-Zn-dependent phosphatase families > PP4-class phosphatase complex
Identifier: 18.4.25.1.3
Parent bin: Protein modification > phosphorylation > protein serine/threonine phosphatase superfamily > PPP Fe-Zn-dependent phosphatase families
Child terms with annotated genes: Protein modification > phosphorylation > protein serine/threonine phosphatase superfamily > PPP Fe-Zn-dependent phosphatase families > PP4-class phosphatase complex > catalytic component PP4c (1); Protein modification > phosphorylation > protein serine/threonine phosphatase superfamily > PPP Fe-Zn-dependent phosphatase families > PP4-class phosphatase complex > regulatory component PP4R2L (1); Protein modification > phosphorylation > protein serine/threonine phosphatase superfamily > PPP Fe-Zn-dependent phosphatase families > PP4-class phosphatase complex > regulatory component PP4R3 (2)
